# Lipopolysaccharide biosynthesis - Sulfuritalea hydrogenivorans
KEGG pathway shd00540
Organism: Sulfuritalea hydrogenivorans (Prokaryotes > Bacteria > Betaproteobacteria > Sulfuritalea)
Projected from a reference pathway through KEGG orthologs, so not all of it need apply to this organism.
Class: Metabolism > Glycan biosynthesis and metabolism

## KDO2-lipid A biosynthesis, Raetz pathway, LpxL-LpxM type (module M00060, partly present)
1. UDP-N-acetyl-alpha-D-glucosamine => UDP-3-O-(3-hydroxytetradecanoyl)-N-acetylglucosamine. (3R)-3-Hydroxytetradecanoyl-[acyl-carrier protein] + UDP-N-acetyl-alpha-D-glucosamine <=> Acyl-carrier protein + UDP-3-O-(3-hydroxytetradecanoyl)-N-acetylglucosamine (R04567, EC 2.3.1.129). Catalysed by UDP-N-acetylglucosamine acyltransferase: SUTH_00155, SUTH_02263.
2. UDP-3-O-(3-hydroxytetradecanoyl)-N-acetylglucosamine => UDP-3-O-(3-hydroxytetradecanoyl)-D-glucosamine. UDP-3-O-(3-hydroxytetradecanoyl)-N-acetylglucosamine + H2O <=> UDP-3-O-(3-hydroxytetradecanoyl)-D-glucosamine + Acetate (R04587, EC 3.5.1.108). Catalysed by UDP-3-O-[3-hydroxymyristoyl] N-acetylglucosamine deacetylase: lpxC (SUTH_03066).
3. UDP-3-O-(3-hydroxytetradecanoyl)-D-glucosamine => UDP-2,3-bis(3-hydroxytetradecanoyl)glucosamine. UDP-3-O-(3-hydroxytetradecanoyl)-D-glucosamine + (3R)-3-Hydroxytetradecanoyl-[acyl-carrier protein] <=> UDP-2,3-bis(3-hydroxytetradecanoyl)glucosamine + Acyl-carrier protein (R04550, EC 2.3.1.191). Catalysed by UDP-3-O-[3-hydroxymyristoyl] glucosamine N-acyltransferase: SUTH_02265.
4. UDP-2,3-bis(3-hydroxytetradecanoyl)glucosamine => Lipid X. UDP-2,3-bis(3-hydroxytetradecanoyl)glucosamine + H2O <=> UMP + Lipid X (R04549, EC 3.6.1.54). Catalysed by UDP-2,3-diacylglucosamine hydrolase: SUTH_01312.
5. UDP-2,3-bis(3-hydroxytetradecanoyl)glucosamine + Lipid X => Lipid A disaccharide. UDP-2,3-bis(3-hydroxytetradecanoyl)glucosamine + Lipid X <=> UDP + Lipid A disaccharide (R04606, EC 2.4.1.182). Catalysed by lipid-A-disaccharide synthase: SUTH_02262.
6. Lipid A disaccharide => 2,3,2'3'-Tetrakis(3-hydroxytetradecanoyl)-D-glucosaminyl-1,6-beta-D-glucosamine 1,4'-bisphosphate. ATP + Lipid A disaccharide <=> ADP + 2,3,2'3'-Tetrakis(3-hydroxytetradecanoyl)-D-glucosaminyl-1,6-beta-D-glucosamine 1,4'-bisphosphate (R04657, EC 2.7.1.130). Catalysed by tetraacyldisaccharide 4'-kinase: SUTH_01102.
7. 2,3,2'3'-Tetrakis(3-hydroxytetradecanoyl)-D-glucosaminyl-1,6-beta-D-glucosamine 1,4'-bisphosphate => 3-Deoxy-D-manno-octulosonyl-lipid IV(A). 2,3,2'3'-Tetrakis(3-hydroxytetradecanoyl)-D-glucosaminyl-1,6-beta-D-glucosamine 1,4'-bisphosphate + CMP-3-deoxy-D-manno-octulosonate <=> 3-Deoxy-D-manno-octulosonyl-lipid IV(A) + CMP (R04658, EC 2.4.99.12). Catalysed by 3-deoxy-D-manno-octulosonic-acid transferase: SUTH_03395.
8. 3-Deoxy-D-manno-octulosonyl-lipid IV(A) => KDO2-lipid IVA. 3-Deoxy-D-manno-octulosonyl-lipid IV(A) + CMP-3-deoxy-D-manno-octulosonate <=> KDO2-lipid IVA + CMP (R05074, EC 2.4.99.13). Catalysed by 3-deoxy-D-manno-octulosonic-acid transferase: SUTH_03395.
9. KDO2-lipid IVA => Lauroyl-KDO2-lipid IV(A). Dodecanoyl-[acyl-carrier protein] + KDO2-lipid IVA <=> Lauroyl-KDO2-lipid IV(A) + Acyl-carrier protein (R05146, EC 2.3.1.241). Catalysed by Kdo2-lipid IVA lauroyltransferase/acyltransferase: SUTH_00150, SUTH_00152.
10. Lauroyl-KDO2-lipid IV(A) => KDO2-lipid A. Reaction R05075. No gene is listed for this step.

## Further reactions
4'-Dephosphorylated 1-PEtN-KDO-lipid A => H. pylori KDO-lipid A. 4'-Dephosphorylated 1-PEtN-KDO-lipid A + H2O <=> H. pylori KDO-lipid A + (R)-3-(Tetradecanoyloxy)hexadecanoic acid (R12204, EC 3.1.1.-). Catalysed by lipid A 3-O-deacylase: SUTH_00777.
KDO2-lipid A => 3'-O-Deacylated KDO2-lipid A. KDO2-lipid A + H2O <=> 3'-O-Deacylated KDO2-lipid A + (R)-3-(Tetradecanoyloxy)tetradecanoic acid (R12196, EC 3.1.1.-). Catalysed by lipid A 3-O-deacylase: SUTH_00777.
D-Arabinose 5-phosphate => 3-Deoxy-D-manno-octulosonate 8-phosphate. 3-Deoxy-D-manno-octulosonate 8-phosphate + Orthophosphate <=> Phosphoenolpyruvate + D-Arabinose 5-phosphate + H2O (R03254, EC 2.5.1.55). Catalysed by 2-dehydro-3-deoxyphosphooctonate aldolase (KDO 8-P synthase): SUTH_02355.
3-Deoxy-D-manno-octulosonate 8-phosphate => 3-Deoxy-D-manno-octulosonate. 3-Deoxy-D-manno-octulosonate 8-phosphate + H2O <=> 3-Deoxy-D-manno-octulosonate + Orthophosphate (R03350, EC 3.1.3.45). Catalysed by 3-deoxy-D-manno-octulosonate 8-phosphate phosphatase (KDO 8-P phosphatase): SUTH_03025.
3-Deoxy-D-manno-octulosonate => CMP-3-deoxy-D-manno-octulosonate. CTP + 3-Deoxy-D-manno-octulosonate <=> Diphosphate + CMP-3-deoxy-D-manno-octulosonate (R03351, EC 2.7.7.38). Catalysed by 3-deoxy-manno-octulosonate cytidylyltransferase (CMP-KDO synthetase): SUTH_03356, SUTH_01104.
Sedoheptulose 7-phosphate <=> D-glycero-beta-D-manno-Heptose 7-phosphate (R05645, EC 5.3.1.28). Catalysed by D-sedoheptulose 7-phosphate isomerase: gmhA (SUTH_02909).
D-glycero-beta-D-manno-Heptose 7-phosphate => D-glycero-beta-D-manno-Heptose 1,7-bisphosphate. ATP + D-glycero-beta-D-manno-Heptose 7-phosphate <=> ADP + D-glycero-beta-D-manno-Heptose 1,7-bisphosphate (R05646, EC 2.7.1.167). Catalysed by D-glycero-beta-D-manno-heptose-7-phosphate kinase: SUTH_01982.
D-glycero-beta-D-manno-Heptose 1,7-bisphosphate => D-glycero-beta-D-manno-Heptose 1-phosphate. D-glycero-beta-D-manno-Heptose 1,7-bisphosphate + H2O <=> D-glycero-beta-D-manno-Heptose 1-phosphate + Orthophosphate (R05647, EC 3.1.3.82). Catalysed by D-glycero-D-manno-heptose 1,7-bisphosphate phosphatase: SUTH_03135.
D-glycero-beta-D-manno-Heptose 1-phosphate => ADP-D-glycero-beta-D-manno-heptose. ATP + D-glycero-beta-D-manno-Heptose 1-phosphate <=> Diphosphate + ADP-D-glycero-beta-D-manno-heptose (R05644, EC 2.7.7.70). Catalysed by D-glycero-beta-D-manno-heptose 1-phosphate adenylyltransferase: SUTH_02911.
ADP-D-glycero-beta-D-manno-heptose <=> ADP-L-glycero-beta-D-manno-heptose (R05176, EC 5.1.3.20). Catalysed by ADP-L-glycero-D-manno-heptose 6-epimerase: SUTH_01981.
Sedoheptulose 7-phosphate <=> D-glycero-alpha-D-manno-Heptose 7-phosphate (R09769, EC 5.3.1.28). Catalysed by D-sedoheptulose 7-phosphate isomerase: gmhA.
D-glycero-alpha-D-manno-Heptose 1,7-bisphosphate => D-glycero-alpha-D-manno-Heptose 1-phosphate. D-glycero-alpha-D-manno-Heptose 1,7-bisphosphate + H2O <=> D-glycero-alpha-D-manno-Heptose 1-phosphate + Orthophosphate (R09771, EC 3.1.3.83). Catalysed by D-glycero-D-manno-heptose 1,7-bisphosphate phosphatase: SUTH_03135.
Octadecanoyl-[acyl-carrier protein] + H. pylori KDO2-lipid IVA <=> Stearoyl-KDO2-lipid IVA + Acyl-carrier protein (R12193, EC 2.3.1.-). Catalysed by Kdo2-lipid IVA lauroyltransferase/acyltransferase: SUTH_00150, SUTH_00152.
D-Arabinose 5-phosphate <=> D-Ribulose 5-phosphate (R01530, EC 5.3.1.13). Catalysed by arabinose-5-phosphate isomerase: SUTH_03024.
3-Deoxy-D-manno-octulosonyl-lipid IV(A) + CMP-3-deoxy-D-manno-octulosonate <=> Di[3-deoxy-D-manno-octulosonyl]-lipid IV(A) + CMP (R06285, EC 2.4.99.13). Catalysed by 3-deoxy-D-manno-octulosonic-acid transferase: SUTH_03395.

## Other genes on the map
SUTH_03394: lipopolysaccharide heptosyltransferase I [K02841; EC 2.4.99.23]
SUTH_00812: lipopolysaccharide heptosyltransferase II [K02843; EC 2.4.99.24]
SUTH_03529: WalO protein [K02849; EC 2.4.99.25]
SUTH_03539: lipopolysaccharide heptosyltransferase III [K02849; EC 2.4.99.25]
SUTH_03538: glycosyl transferase, group 1 [K02844; EC 2.4.1.-]
